Type II secretion/Type IV pili in Alkalilimnicola ehrlichii MLHE-1

Genome GCF_000014785.1 (Gammaproteobacteria); 21 of 27 orthologous groups present.

- FimT, Type IV pilus assembly protein FimT or FimU (COG4970): MLG_RS12080 (WP_011630123.1, 180 aa), MLG_RS14720 (WP_011628605.1, 164 aa), MLG_RS14725 (WP_011628606.1, 152 aa), MLG_RS15030 (WP_011628004.1, 168 aa)
- GspC, Type II secretion system/type IV pili GspC/PulC/PilP protein, contains PDZ domain (COG3031): MLG_RS12140 (WP_011630135.1, 328 aa)
- GspD, Type II/type III secretion systems/type IV pilus secretin GspD/PulD/PilQ/YscC/InvG/EscC/HrcC,GspD/ SctC family (COG1450): MLG_RS12135 (WP_011630134.1, 673 aa)
- GspE, Type II secretion system/type IV pilus assembly ATPase GspE/PulE/PilB (COG2804): MLG_RS08025 (WP_011629312.1, 587 aa), MLG_RS10550 (WP_011629815.1, 578 aa), MLG_RS12125 (WP_041718639.1, 511 aa)
- GspF, Type II secretion system/type IV pilus membrane platform protein GspF/PulF/PilC (COG1459): MLG_RS10555 (WP_011629816.1, 417 aa), MLG_RS12090 (WP_011630125.1, 404 aa)
- GspL, Type II secretion system/type IV pilus alignment protein GspL/PulL/PilM (COG4972): MLG_RS13935 (WP_011630488.1, 355 aa)
- GspM, Type II secretion system/type IV pilus alignment protein GspM/PulM/PilN (COG3166): MLG_RS13940 (WP_011630489.1, 184 aa)
- GspN, Type II secretion system protein GspN/PulN (COG6001): MLG_RS12045 (WP_011630116.1, 262 aa)
- GspO, Type II secretion system/type IV prepilin peptidase GspO/PulO/PilD (COG1989): MLG_RS10560 (WP_011629817.1, 293 aa)
- GspO, Type II secretion system/type IV prepilin peptidase GspO/PulO/PilD (COG2165): MLG_RS12075 (WP_011630122.1, 149 aa), MLG_RS12085 (WP_011630124.1, 144 aa)
- ComE, Type II secretion system/DNA uptake membrane channel ComE/HofQ (COG4796): MLG_RS13955 (WP_011630492.1, 694 aa)
- PulJ, Type II secretion system protein PulJ/XcpW (COG4795): MLG_RS12070 (WP_011630121.1, 212 aa)
- PilO, Type II secretion system/type IV pilus alignment protein PilO (COG3167): MLG_RS13945 (WP_011630490.1, 194 aa)
- FimV, Type IV pilus assembly protein FimV (COG3170): MLG_RS06285 (WP_011628976.1, 806 aa)
- PilA, Type IV pilus major pilin PilA (COG4969): MLG_RS01265 (WP_011628003.1, 145 aa), MLG_RS15025 (WP_041717857.1, 138 aa)
- PilE, Type IV pilus minor pilin/pseudopilin PilE (COG4968): MLG_RS15835 (WP_011628604.1, 126 aa)
- PilF, Type IV pilus assembly pilotin PilF, contains TPR repeats (COG3063): MLG_RS02710 (WP_011628279.1, 314 aa), MLG_RS06375 (WP_011628994.1, 252 aa), MLG_RS10170 (WP_011629737.1, 193 aa), MLG_RS13250 (WP_011630354.1, 107 aa)
- PilT, Type IV pilus retraction ATPase PilT/PilU (COG2805): MLG_RS01740 (WP_011628093.1, 345 aa)
- PilV, Type IV pilus minor pilin/pseudopilin PilV (COG4967): MLG_RS01270 (WP_083761810.1, 153 aa), MLG_RS14730 (WP_011628607.1, 170 aa)
- PilW, Type IV pilus minor pilin/pseudopilin PilW (COG4966): MLG_RS01275 (WP_011628006.1, 226 aa), MLG_RS04440 (WP_011628608.1, 212 aa)
- PilX, Type IV pilus assembly protein PilX (COG4726): MLG_RS14630 (WP_011628007.1, 410 aa), MLG_RS14735 (WP_011628609.1, 405 aa), MLG_RS15080 (WP_083761825.1, 399 aa)
Not found in this genome: EpsS (COG6003), GspS (COG6002), PilJ (COG6004), PilY1 (COG3419), PilX2 (COG6006), PilY2 (COG6005)
